Glutamate metabolism in Gimesia maris DSM 8797
Subsystem of EMBL GEMs Gimesia maris DSM 8797, a genome-scale metabolic model of Gimesia maris DSM 8797. It holds 5 reactions and 7 genes.
The model file names no subsystems; reactions are grouped by the subsystem or pathway that their identifiers have in BiGG, VMH, KEGG or MetaCyc, so a group may be only a fragment of its pathway.

reaction | equation | compartment | EC | gene rule | PMID
GLNS: Glutamine synthetase | ATP + L-Glutamate + Ammonium -> ADP + L-Glutamine + H+ + Phosphate | cytosol | 6.3.1.2 | WP_002644333.1 or glnA [WP_002647639_1] or GmarT_RS23570 [WP_002647763_1] or glnA [WP_002648282_1] | -
GLUN: Glutaminase | L-Glutamine + H2O -> L-Glutamate + Ammonium | cytosol | 6.3.5.5 | pabB [WP_002647943_1] | -
GLUDC: Glutamate Decarboxylase | L-Glutamate + H+ -> 4-Aminobutanoate + CO2 | cytosol | 4.1.1.15 | gad [WP_002649415_1] | -
GLUDxi: Glutamate dehydrogenase  NAD | L-Glutamate + H2O + NAD+ -> 2-Oxoglutarate + H+ + NADH + Ammonium | cytosol | 1.4.1.4 | GmarT_RS20230 [WP_002644100_1] or GmarT_RS08045 [WP_002647830_1] | -
GLUDy: Glutamate dehydrogenase (NADP) | L-Glutamate + H2O + NADP+ <-> 2-Oxoglutarate + H+ + NADPH + Ammonium | cytosol | 1.4.1.4 | GmarT_RS08045 [WP_002647830_1] | -